EMBL GEMs Lutibaculum baratangense AMV1: Vitamins and Cofactor Biosynthesis
Organism: Lutibaculum baratangense AMV1
4 reactions and 4 genes.
The model file names no subsystems; reactions are grouped by the subsystem or pathway that their identifiers have in BiGG, VMH, KEGG or MetaCyc, so a group may be only a fragment of its pathway.

1. Acyl Carrier Protein Synthase (ACPS), EC 3.6.1.-
   CoA + H2O → 2 H+ + Pantetheine 4'-phosphate + Adenosine 3',5'-bisphosphate  (cytosol)
   Genes: WP_023433348.1

2. Phosphopantothenate-cysteine ligase (PPNCL), EC 6.3.2.5
   D-4'-Phosphopantothenate + CTP + L-Cysteine → N-((R)-4-Phosphopantothenoyl)-L-cysteine + CDP + H+ + Phosphate  (cytosol)
   Genes: WP_023431327.1

3. Oxygen Independent coproporphyrinogen-III oxidase (CPPPGOAN2)
   2 S-Adenosyl-L-methionine + Coproporphyrinogen III + 2 NADPH + 2 Ferredoxin (oxidized form 4:2) → 2 CO2 + 2 5'-Deoxyadenosine + 2 H+ + 2 L-Methionine + 2 NADP+ + Protoporphyrinogen IX + 2 Ferredoxin (reduced form 4:2)  (cytosol)
   Genes: WP_023431426.1

4. 2C-methyl-D-erythritol 2,4 cyclodiphosphate dehydratase (MECDPDH4)
   2-C-methyl-D-erythritol 2,4-cyclodiphosphate + H+ + Ferredoxin (reduced form 4:2) → 1-hydroxy-2-methyl-2-(E)-butenyl 4-diphosphate + H2O + Ferredoxin (oxidized form 4:2)  (cytosol)
   Genes: WP_040485702.1